# Cobalamin transport and metabolism - Plutella xylostella (diamondback moth)
KEGG pathway pxy04980
Organism: Plutella xylostella (diamondback moth) (Eukaryotes > Animals > Insects > Lepidoptera)
The steps and any description are KEGG's general ones. This genome's genes are matched to them by orthology.
Class: Organismal Systems > Digestive system

[Interactions and regulation (reference wiring, genes placed by orthology)]
- [Methionine synthase]-cob(II)alamin activates 105386469 [MTRR] by binding.

[Genes]
- 105386469: methionine synthase reductase [K00597; EC 1.16.1.8]
- Jafrac1 (105389480): peroxiredoxin 1 isoform X1 [K13279; EC 1.11.1.24]
